Glycerolipid metabolism in Gardnerella greenwoodii 00703Dmash
Subsystem of 698960.3 (emmamglass/bacterialvaginosis_interactions), a genome-scale metabolic model of Gardnerella greenwoodii 00703Dmash. It holds 5 reactions and 7 genes.
The model file names no subsystems; reactions are grouped by the subsystem or pathway that their identifiers have in BiGG, VMH, KEGG or MetaCyc, so a group may be only a fragment of its pathway.
Gene identifiers with a prefix, such as ctc:CTC_01943, appear to be sequence matches in KEGG and can belong to other species.

reaction | equation | compartment | EC | gene rule | PMID
Phosphatidylglycerol:Membrane-Derived-Oligosaccharide-D-Glucose Glycerophosphotransferase | Phosphatidylglycerol + Diglucosyl-diacylglycerol <=> Glycerophosphoglycoglycerolipid + 1,2-Diacyl-sn-glycerol | cytosol | 2.7.8.20 | ctc:CTC_01943 | -
Acyl-Coa:1,2-Diacyl-Sn-Glycerol O-Acyltransferase | Triglyceride + CoA <=> Acyl-CoA + 1,2-Diacyl-sn-glycerol | cytosol | 2.3.1.20 | ccn:H924_12100 | -
UDPglucose:1,2-diacylglycerol 3-D-glucosyltransferase | UDP-glucose + 1,2-Diacyl-sn-glycerol <=> Glcbeta1->3acyl2Gro + UDP | cytosol | 2.4.1.157, 2.4.1.336 | gvg:HMPREF0421_20434 | -
ATP:1,2-diacylglycerol 3-phosphotransferase | ATP + 1,2-Diacyl-sn-glycerol <=> ADP + H+ + 1,2-diacyl-sn-glycerol 3-phosphate | cytosol | 2.7.1.107 | bado:BBMN23_0398 or apr:Apre_0330 | -
Sn-Glycerol-3-Phosphate Phosphohydrolase | Glycerol-3-phosphate + H2O => Glycerol + Phosphate | cytosol | 3.1.3.21 | gva:HMPREF0424_0678 or gom:D7316_01316 | -